Organism: Cyanidioschyzon merolae
Source: MapMan bin assignment (Mercator4 X4, Ensembl Plants 39)

Genes assigned to this bin (1):
- CYME_CMR397C (eukaryotic translation initiation factor eIF-2B epsilon subunit)

MapMan bin: Protein biosynthesis > translation initiation > pre-initiation complex (PIC) > eIF2B eIF2-GDP recycling complex > eIF2B-epsilon
Identifier: 17.3.1.5.5
Parent bin: Protein biosynthesis > translation initiation > pre-initiation complex (PIC) > eIF2B eIF2-GDP recycling complex
